# Multi-process regulation > phosphatidylinositol and inositol phosphate system > biosynthesis > phosphatidylinositol kinase activities

Organism: Vaccinium macrocarpon
Source: MapMan bin assignment (PLAZA 5.0)

Multi-process regulation > phosphatidylinositol and inositol phosphate system > biosynthesis > phosphatidylinositol kinase activities > phosphatidylinositol 3-kinase (VPS34) (1):
vmacro16235

Multi-process regulation > phosphatidylinositol and inositol phosphate system > biosynthesis > phosphatidylinositol kinase activities > phosphatidylinositol 4-kinase activities (8):
vmacro12810, vmacro13163, vmacro10119, vmacro12676, vmacro07763, vmacro02130, vmacro02128, vmacro11347

Multi-process regulation > phosphatidylinositol and inositol phosphate system > biosynthesis > phosphatidylinositol kinase activities > phosphatidylinositol 4-phosphate 5-kinase (PIP5K) (5):
vmacro01760, vmacro07321, vmacro12542, vmacro13753, vmacro07797

Multi-process regulation > phosphatidylinositol and inositol phosphate system > biosynthesis > phosphatidylinositol kinase activities > phosphatidylinositol 3-phosphate 5-kinase (FAB1) (3):
- vmacro10641
- vmacro12519
- vmacro15083

Multi-process regulation > phosphatidylinositol and inositol phosphate system > biosynthesis > phosphatidylinositol kinase activities > phosphatidylinositol 3,5-bisphosphate biosynthesis scaffold protein (VAC14) (1):
- vmacro10692

Identifier: 27.5.1.4
Parent bin: Multi-process regulation > phosphatidylinositol and inositol phosphate system > biosynthesis
Child terms with annotated genes: Multi-process regulation > phosphatidylinositol and inositol phosphate system > biosynthesis > phosphatidylinositol kinase activities > phosphatidylinositol 3-kinase (VPS34) (1); Multi-process regulation > phosphatidylinositol and inositol phosphate system > biosynthesis > phosphatidylinositol kinase activities > phosphatidylinositol 4-kinase activities (8); Multi-process regulation > phosphatidylinositol and inositol phosphate system > biosynthesis > phosphatidylinositol kinase activities > phosphatidylinositol 4-phosphate 5-kinase (PIP5K) (5); Multi-process regulation > phosphatidylinositol and inositol phosphate system > biosynthesis > phosphatidylinositol kinase activities > phosphatidylinositol 3-phosphate 5-kinase (FAB1) (3); Multi-process regulation > phosphatidylinositol and inositol phosphate system > biosynthesis > phosphatidylinositol kinase activities > phosphatidylinositol 3,5-bisphosphate biosynthesis scaffold protein (VAC14) (1)
